# Protein biosynthesis > organelle machinery > mitochondrial ribosome > large ribosomal subunit proteome > component mtRPL4

Organism: Cardamine hirsuta
Source: MapMan bin assignment (PLAZA 5.0)

Genes assigned to this bin (1):
- CARHR110570

Identifier: 17.7.1.1.5
Parent bin: Protein biosynthesis > organelle machinery > mitochondrial ribosome > large ribosomal subunit proteome
